MapMan bin: Lipid metabolism > glycerolipid biosynthesis > phosphatidylethanolamine > extramitochondrial phosphatidylserine decarboxylation pathway
Species: Oryza sativa Kitaake
Database: MapMan bin assignment (PLAZA 5.0)
Identifier: 5.2.4.2
Parent bin: Lipid metabolism > glycerolipid biosynthesis > phosphatidylethanolamine
Child terms with annotated genes: Lipid metabolism > glycerolipid biosynthesis > phosphatidylethanolamine > extramitochondrial phosphatidylserine decarboxylation pathway > phosphatidylserine decarboxylase (1)

Lipid metabolism > glycerolipid biosynthesis > phosphatidylethanolamine > extramitochondrial phosphatidylserine decarboxylation pathway > phosphatidylserine decarboxylase (1):
OsKitaake01g480100
